A KEGG organism pathway
Organism: Nocardia asteroides (Prokaryotes > Bacteria > Actinomycetota > Nocardia)
Projected from a reference pathway through KEGG orthologs, so not all of it need apply to this organism.

Reaction sequence 1:
1. UDP => dUDP. dUDP + Thioredoxin disulfide + H2O <=> Thioredoxin + UDP (R02018, EC 1.17.4.1). Catalysed by ribonucleoside-diphosphate reductase alpha chain: nrdE2 (NCTC11293_05613); ribonucleoside-diphosphate reductase beta chain: nrdF2 (NCTC11293_05602).
2. dUDP <=> dUTP. ATP + dUDP <=> ADP + dUTP (R02331, EC 2.7.4.6). Catalysed by nucleoside-diphosphate kinase: ndkA (NCTC11293_02336).
3. dUTP => dUMP. dUTP + H2O <=> dUMP + Diphosphate (R02100, EC 3.6.1.23). Catalysed by dUTP diphosphatase: dut (NCTC11293_05122).
4. dUMP => dTMP. dUMP + 5,10-Methylenetetrahydrofolate <=> Dihydrofolate + dTMP (R02101, EC 2.1.1.45). Catalysed by thymidylate synthase: thyA (NCTC11293_06389).
5. dTMP => dTDP. ATP + dTMP <=> ADP + dTDP (R02094, EC 2.7.4.9). Catalysed by dTMP kinase: tmk (NCTC11293_05914).
6. dTDP <=> dTTP. ATP + dTDP <=> ADP + dTTP (R02093, EC 2.7.4.6). Catalysed by nucleoside-diphosphate kinase: ndkA.

Reaction sequence 2:
1. UMP <=> UDP. ATP + UMP <=> ADP + UDP (R00158, EC 2.7.4.22). Catalysed by uridylate kinase: pyrH (NCTC11293_05339).
2. UDP <=> UTP. ATP + UDP <=> ADP + UTP (R00156, EC 2.7.4.6). Catalysed by nucleoside-diphosphate kinase: ndkA.
3. UTP => CTP. ATP + UTP + Ammonia <=> ADP + Orthophosphate + CTP (R00571, EC 6.3.4.2). Catalysed by CTP synthase: pyrG (NCTC11293_03122). Alternatively: ATP + UTP + L-Glutamine + H2O <=> ADP + Orthophosphate + CTP + L-Glutamate (R00573, EC 6.3.4.2). Catalysed by CTP synthase: pyrG.
4. CTP <=> CDP. ATP + CDP <=> ADP + CTP (R00570, EC 2.7.4.6). Catalysed by nucleoside-diphosphate kinase: ndkA.

Reaction sequence 3:
1. ADP => dADP. dADP + Thioredoxin disulfide + H2O <=> Thioredoxin + ADP (R02017, EC 1.17.4.1). Catalysed by ribonucleoside-diphosphate reductase alpha chain: nrdE2; ribonucleoside-diphosphate reductase beta chain: nrdF2.
2. dADP => dATP. ATP + dADP <=> ADP + dATP (R01137, EC 2.7.4.6). Catalysed by nucleoside-diphosphate kinase: ndkA.
3. New starting compound: GDP => dGDP. dGDP + Thioredoxin disulfide + H2O <=> GDP + Thioredoxin (R02019, EC 1.17.4.1). Catalysed by ribonucleoside-diphosphate reductase alpha chain: nrdE2; ribonucleoside-diphosphate reductase beta chain: nrdF2.
4. dGDP => dGTP. ATP + dGDP <=> ADP + dGTP (R01857, EC 2.7.4.6). Catalysed by nucleoside-diphosphate kinase: ndkA.
5. New starting compound: CDP => dCDP. dCDP + Thioredoxin disulfide + H2O <=> Thioredoxin + CDP (R02024, EC 1.17.4.1). Catalysed by ribonucleoside-diphosphate reductase alpha chain: nrdE2; ribonucleoside-diphosphate reductase beta chain: nrdF2.
6. dCDP <=> dCTP. ATP + dCDP <=> ADP + dCTP (R02326, EC 2.7.4.6). Catalysed by nucleoside-diphosphate kinase: ndkA.
7. New starting compound: UDP => dUDP. Reaction R02018 (nrdE2, nrdF2), as in step 1 of reaction sequence 1.
8. dUDP <=> dUTP. Reaction R02331 (ndkA), as in step 2 of reaction sequence 1.

Reaction sequence 4:
1. L-Glutamine => Carbamoyl phosphate. 2 ATP + L-Glutamine + HCO3- + H2O <=> 2 ADP + Orthophosphate + L-Glutamate + Carbamoyl phosphate (R00575, EC 6.3.5.5). Catalysed by carbamoyl-phosphate synthase small subunit: carA (NCTC11293_04961).
2. Carbamoyl phosphate => N-Carbamoyl-L-aspartate. Carbamoyl phosphate + L-Aspartate <=> Orthophosphate + N-Carbamoyl-L-aspartate (R01397, EC 2.1.3.2). Catalysed by aspartate carbamoyltransferase catalytic subunit: pyrB (NCTC11293_04964).
3. N-Carbamoyl-L-aspartate <=> (S)-Dihydroorotate. (S)-Dihydroorotate + H2O <=> N-Carbamoyl-L-aspartate (R01993, EC 3.5.2.3). Catalysed by dihydroorotase: pyrC_2 (NCTC11293_04963).
4. (S)-Dihydroorotate <=> Orotate. (S)-Dihydroorotate + Quinone <=> Orotate + Hydroquinone (R01868, EC 1.3.5.2). Catalysed by dihydroorotate dehydrogenase: pyrD (NCTC11293_04037).
5. Orotate + 5-Phospho-alpha-D-ribose 1-diphosphate <=> Orotidine 5'-phosphate. Orotidine 5'-phosphate + Diphosphate <=> Orotate + 5-Phospho-alpha-D-ribose 1-diphosphate (R01870, EC 2.4.2.10). Catalysed by orotate phosphoribosyltransferase: pyrE (NCTC11293_00383).
6. Orotidine 5'-phosphate => UMP. Orotidine 5'-phosphate <=> UMP + CO2 (R00965, EC 4.1.1.23). Catalysed by orotidine-5'-phosphate decarboxylase: NCTC11293_04959.

Further reactions:
(Z)-3-Ureidoacrylate peracid => (Z)-3-Peroxyaminoacrylate. (Z)-3-Ureidoacrylate peracid + H2O <=> (Z)-3-Peroxyaminoacrylate + Carbamate (R09947, EC 3.5.1.110). Catalysed by ureidoacrylate peracid hydrolase: rutB_2 (NCTC11293_04762).
Uracil => UMP. UMP + Diphosphate <=> Uracil + 5-Phospho-alpha-D-ribose 1-diphosphate (R00966, EC 2.4.2.9). Catalysed by uracil phosphoribosyltransferase: upp (NCTC11293_01813); pyrimidine operon attenuation protein / uracil phosphoribosyltransferase: pyrR (NCTC11293_04965).
UMP => Uridine. UMP + H2O <=> Uridine + Orthophosphate (R00963, EC 3.1.3.5). Catalysed by 5'-nucleotidase: nagD (NCTC11293_00335).
Uridine <=> Uracil. Uridine + Orthophosphate <=> Uracil + alpha-D-Ribose 1-phosphate (R01876, EC 2.4.2.2). Catalysed by purine/pyrimidine-nucleoside phosphorylase: NCTC11293_02717.
dUMP => dUDP. ATP + dUMP <=> ADP + dUDP (R02098, EC 2.7.4.9). Catalysed by dTMP kinase: tmk.
dUMP => Deoxyuridine. dUMP + H2O <=> Deoxyuridine + Orthophosphate (R02102, EC 3.1.3.5). Catalysed by 5'-nucleotidase: nagD.
Deoxyuridine <=> Uracil. Deoxyuridine + Orthophosphate <=> Uracil + 2-Deoxy-D-ribose 1-phosphate (R02484, EC 2.4.2.4). Catalysed by thymidine phosphorylase: pdp (NCTC11293_01805).
dTMP => Thymidine. dTMP + H2O <=> Thymidine + Orthophosphate (R01569, EC 3.1.3.5). Catalysed by 5'-nucleotidase: nagD.
Thymidine <=> Thymine + 2-Deoxy-D-ribose 1-phosphate. Thymidine + Orthophosphate <=> Thymine + 2-Deoxy-D-ribose 1-phosphate (R01570, EC 2.4.2.2, 2.4.2.4). Catalysed by thymidine phosphorylase: pdp; purine/pyrimidine-nucleoside phosphorylase: NCTC11293_02717.
dTTP => dTMP. dTTP + H2O <=> dTMP + Diphosphate (R11323, EC 3.6.1.9, 3.6.1.-). Catalysed by nucleoside triphosphate diphosphatase: mazG (NCTC11293_06247); nucleoside triphosphate pyrophosphatase: yhdE (NCTC11293_01842).
Ureidoacrylate => Aminoacrylate + Carbamate. Ureidoacrylate + H2O <=> Aminoacrylate + Carbamate (R09980, EC 3.5.1.110). Catalysed by ureidoacrylate peracid hydrolase: rutB_2.
UTP => UMP. UTP + H2O <=> UMP + Diphosphate (R00662, EC 3.6.1.9, 3.6.1.-). Catalysed by nucleoside triphosphate diphosphatase: mazG; nucleoside triphosphate pyrophosphatase: yhdE.
CTP => CMP. CTP + H2O <=> CMP + Diphosphate (R00515, EC 3.6.1.9, 3.6.1.-). Catalysed by nucleoside triphosphate diphosphatase: mazG; nucleoside triphosphate pyrophosphatase: yhdE.
Cytosine <=> Cytidine. Cytidine + Orthophosphate <=> Cytosine + alpha-D-Ribose 1-phosphate (R02296, EC 2.4.2.2). Catalysed by purine/pyrimidine-nucleoside phosphorylase: NCTC11293_02717.
CMP => Cytidine. CMP + H2O <=> Cytidine + Orthophosphate (R00511, EC 3.1.3.5). Catalysed by 5'-nucleotidase: nagD.
CMP <=> CDP. ATP + CMP <=> ADP + CDP (R00512, EC 2.7.4.25). Catalysed by CMP/dCMP kinase: cmk (NCTC11293_03129).
dCMP => Deoxycytidine. dCMP + H2O <=> Deoxycytidine + Orthophosphate (R01664, EC 3.1.3.5). Catalysed by 5'-nucleotidase: nagD.
dCMP <=> dCDP. ATP + dCMP <=> ADP + dCDP (R01665, EC 2.7.4.25). Catalysed by CMP/dCMP kinase: cmk.
2'-Deoxy-5-hydroxymethylcytidine-5'-diphosphate => 2'-Deoxy-5-hydroxymethylcytidine-5'-triphosphate. 2'-Deoxy-5-hydroxymethylcytidine-5'-diphosphate + ATP <=> 2'-Deoxy-5-hydroxymethylcytidine-5'-triphosphate + ADP (R00139, EC 2.7.4.6). Catalysed by nucleoside-diphosphate kinase: ndkA.
Deoxycytidine => Deoxyuridine. Deoxycytidine + H2O <=> Deoxyuridine + Ammonia (R02485, EC 3.5.4.5). Catalysed by cytidine deaminase: cdd (NCTC11293_01804).
dCTP => dUTP. dCTP + H2O <=> dUTP + Ammonia (R02325, EC 3.5.4.13). Catalysed by dCTP deaminase: dcd (NCTC11293_00441).
Cytidine => Uridine. Cytidine + H2O <=> Uridine + Ammonia (R01878, EC 3.5.4.5). Catalysed by cytidine deaminase: cdd.

Name of this pathway: Pyrimidine metabolism - Nocardia asteroides
KEGG pathway nad00240
Class: Metabolism > Nucleotide metabolism

Modules complete in this genome:
Pyrimidine ribonucleotide biosynthesis, UMP => UDP/UTP,CDP/CTP (M00052)
Deoxyribonucleotide biosynthesis, ADP/GDP/CDP/UDP => dATP/dGTP/dCTP/dUTP (M00053)
Pyrimidine deoxyribonucleotide biosynthesis, UDP => dTTP (M00938)
